Arginine biosynthesis - Microbacterium fluminis CJ88
KEGG pathway mflm00220
Organism: Microbacterium fluminis CJ88
Projected from a reference pathway through KEGG orthologs, so not all of it need apply to this organism.
Only part of this genome's gene assignments is listed here.
Class: Metabolism > Amino acid metabolism

## Reactions
  L-Citrulline + L-Aspartate => N-(L-Arginino)succinate. ATP + L-Citrulline + L-Aspartate <=> AMP + Diphosphate + N-(L-Arginino)succinate (R01954, EC 6.3.4.5). Catalysed by argininosuccinate synthase: argG (ACSJDX_06485).

## Modules complete in this genome
  Ornithine-ammonia cycle (M00978)
